# Quorum sensing - Aeropyrum camini
KEGG pathway acj02024
Organism: Aeropyrum camini (Prokaryotes > Archaea > Thermoproteota > Aeropyrum)
The steps and any description are KEGG's general ones. This genome's genes are matched to them by orthology.
Only part of this genome's gene assignments is listed here.
Class: Cellular Processes > Cellular community - prokaryotes

[Genes]
* ACAM_0033: anthranilate synthase component I [K01657; EC 4.1.3.27]
* ACAM_0034: anthranilate synthase component II [K01658; EC 4.1.3.27]
* livG (ACAM_0601): branched-chain amino acid transport system ATP-binding protein [K01995]
* ACAM_0828: branched-chain amino acid transport system ATP-binding protein [K01995]
* livH (ACAM_0603): branched-chain amino acid ABC transporter [K01997]
* ACAM_0826: ABC transporter permease [K01997]
* ACAM_0824: ABC transporter substrate-binding protein [K01999]
* dppD (ACAM_1415): dipeptide ABC transporter ATP-binding protein [K02031]
* ACAM_0878: peptide/nickel transport system substrate-binding protein [K02035]
* oppA (ACAM_0995): peptide/nickel transport system substrate-binding protein [K02035]
* dppA (ACAM_1412): peptide/nickel transport system substrate-binding protein [K02035]
* secY (ACAM_0649): preprotein translocase subunit SecY [K03076]
* ACAM_1090: signal recognition particle subunit SRP54 [K03106; EC 3.6.5.4]
* ACAM_0698: fused signal recognition particle receptor [K03110]
